tetrahydrofolate biosynthesis in Aureococcus anophagefferens
Subsystem of phaeogem Aureococcus anophagefferens, a genome-scale metabolic model of Aureococcus anophagefferens. It holds 3 reactions and 8 genes.

- a 7,8-dihydrofolate + NADPH + H+ → a tetrahydrofolate + NADP+ in the cytosol. 5,6,7,8-Tetrahydrofolate:NADP+ oxidoreductase, encoded by (EGB09689 and EGB02369) or (EGB04584) or (EGB08032) or (EGB03265).
- (7,8-dihydropterin-6-yl)methyl diphosphate + 4-aminobenzoate → 7,8-dihydropteroate + diphosphate in the cytosol. 2-Amino-4-hydroxy-6-hydroxymethyl-7,8-dihydropteridine-, encoded by EGB11190.
- L-glutamate + 7,8-dihydropteroate + ATP → H+ + 7,8-dihydrofolate monoglutamate + phosphate + ADP in the cytosol. 7,8-dihydropteroate:L-glutamate ligase (ADP-forming), encoded by (EGB07275) or (EGB02328).